# Bacterial secretion system - Psychrosphaera ytuae
KEGG pathway psym03070
Organism: Psychrosphaera ytuae (Prokaryotes > Bacteria > other Gammaproteobacteria > Psychrosphaera)
Genes are placed on KEGG's reference pathway by orthology. The organism may not use every step.
Class: Environmental Information Processing > Membrane transport

Genes:
tolC (J1N51_05825): outer membrane channel protein TolC [K12340]
gspD (J1N51_08870): type II secretion system secretin GspD [K02453]
gspC (J1N51_08875): type II secretion system protein GspC [K02452]
gspF (J1N51_08860): type II secretion system inner membrane protein GspF [K02455]
gspG (J1N51_08855): type II secretion system major pseudopilin GspG [K02456]
gspH (J1N51_08850): type II secretion system minor pseudopilin GspH [K02457]
gspI (J1N51_08845): type II secretion system minor pseudopilin GspI [K02458]
gspJ (J1N51_08840): type II secretion system minor pseudopilin GspJ [K02459]
gspK (J1N51_08835): type II secretion system minor pseudopilin GspK [K02460]
gspL (J1N51_08830): type II secretion system protein GspL [K02461]
J1N51_08825: type II secretion system protein M [K02462]
gspE (J1N51_08865): type II secretion system ATPase GspE [K02454; EC 7.4.2.8]
secD (J1N51_06765): protein translocase subunit SecD [K03072]
secF (J1N51_06760): protein translocase subunit SecF [K03074]
secE (J1N51_08505): preprotein translocase subunit SecE [K03073]
secG (J1N51_05330): preprotein translocase subunit SecG [K03075]
secY (J1N51_08615): preprotein translocase subunit SecY [K03076]
yajC (J1N51_06770): preprotein translocase subunit YajC [K03210]
yidC (J1N51_09385): membrane protein insertase YidC [K03217]
secA (J1N51_12880): preprotein translocase subunit SecA [K03070; EC 7.4.2.8]
ftsY (J1N51_07560): signal recognition particle-docking protein FtsY [K03110]
secB (J1N51_07510): protein-export chaperone SecB [K03071]
ffh (J1N51_06380): signal recognition particle protein [K03106; EC 3.6.5.4]
tatA (J1N51_09720): Sec-independent protein translocase subunit TatA [K03116]
tatB (J1N51_09715): twin-arginine translocase subunit TatB [K03117]
tatC (J1N51_09710): twin-arginine translocase subunit TatC [K03118]
